A KEGG organism pathway
Organism: Eublepharis macularius (Leopard gecko) (Eukaryotes > Animals > Reptiles > Squamata)
Genes are placed on KEGG's reference pathway by orthology. The organism may not use every step.

## Interactions and regulation (reference wiring, genes placed by orthology)
Key: -> activation, -| inhibition, => induced expression, =| repressed expression, --- binding, -+- dissociation, ..> indirect effect, -/- lost interaction, ... state change.
L-Leucine -| SESN2
SESN2 -| MIOS group (MIOS, WDR24, WDR59, SEC13)
MIOS group -| DEPDC5/NPRL2/NPRL3
DEPDC5/NPRL2/NPRL3 -| 129341258 [RRAGA_B]
129341258 [RRAGA_B] --- RRAGD/RRAGC
L-Arginine -| CASTOR1
CASTOR1 -| MIOS group
CASTOR1 --- CASTOR2
SLC7A5 --- SLC3A2
AMP -> PRKAA2/PRKAA1
PRKAA2/PRKAA1 -> TSC1/TSC2 (phosphorylation)
PRKAA2/PRKAA1 -| MTOR (phosphorylation)
TSC1/TSC2 -| RHEB
RHEB -> MTOR
MTOR --- MLST8; TELO2; RPTOR; TTI1
MTOR -> CLIP1; GRB10; LPIN3/LPIN1/LPIN2; RPS6KB2/RPS6KB1 (phosphorylation)
MTOR -| ULK1/ULK2; EIF4EBP1 (phosphorylation)
TELO2 --- TTI1
EIF4EBP1 -| EIF4E1B/EIF4E2/EIF4E
RPS6KB2/RPS6KB1 -> EIF4B; RPS6 (phosphorylation)
the complex of STK11 + STRADA/STRADB + CAB39L/CAB39 -> PRKAA2/PRKAA1 (phosphorylation)
SLC38A9 -> LAMTOR1 group (LAMTOR1, LAMTOR2, LAMTOR3, LAMTOR5)
LAMTOR1 group -> the complex of 129341258 [RRAGA_B] + RRAGD/RRAGC
the complex of 129341258 [RRAGA_B] + RRAGD/RRAGC -> MTOR
ATP6V1A group (ATP6V1A, ATP6V1B1, ATP6V1B2, ATP6V1C2, ATP6V1C1, ATP6V1D, ATP6V1E1, ATP6V1F, ATP6V1G2, ATP6V1G3, ATP6V1G1, ATP6V1H, 129329366 [ATPeV1A], 129330891 [ATPeV1B]) -> LAMTOR1 group
FNIP1/FNIP2 --- FLCN
the complex of FLCN + FNIP1/FNIP2 -> the complex of 129341258 [RRAGA_B] + RRAGD/RRAGC
SKP2 -| 129341258 [RRAGA_B] (ubiquitination)
RNF152 -| 129341258 [RRAGA_B] (ubiquitination)
WNT1 group (WNT1, WNT2B, WNT3A, WNT3, WNT4, WNT5A, WNT5B, WNT6, WNT7A, WNT7B, WNT8A, WNT8B, WNT9A, WNT9B, WNT10A, WNT10B, WNT11, WNT16) -> the complex of FZD7 group (FZD7, FZD1, FZD2, FZD3, FZD4, FZD5, FZD8, FZD6, FZD10, FZD9) + LRP5/LRP6
the complex of FZD7 group + LRP5/LRP6 -> DVL3/DVL2/DVL1
DVL3/DVL2/DVL1 -| GSK3B
GSK3B -> TSC1/TSC2 (phosphorylation)
TNF -> 129345538 [TNFRSF1A]
129345538 [TNFRSF1A] -> IKBKB
IKBKB -| TSC1/TSC2 (phosphorylation)
FZD7 group --- LRP5/LRP6
DDIT4 -> TSC1/TSC2
DEPTOR/129331074 [DEPTOR] -| MTOR
PTEN -| Phosphatidylinositol-3,4,5-trisphosphate (phosphorylation)
Phosphatidylinositol-3,4,5-trisphosphate -> PDPK1
PDPK1 -> AKT1/AKT3/AKT2 (phosphorylation)
AKT1/AKT3/AKT2 -> CHUK
AKT1/AKT3/AKT2 -| AKT1S1; TSC1/TSC2 (phosphorylation)
AKT1S1 -| RPTOR; MTOR
CHUK -> MTOR (phosphorylation)
MTOR --- RICTOR
MTOR -> RHOA/129346103 [RHOA]; PRKCA/PRKCB/PRKCG; SGK1 (phosphorylation)
RICTOR --- MAPKAP1; PRR5L/PRR5
IGF1/INS -> IGF1R/129330829 [INSR]
IGF1R/129330829 [INSR] -> GRB2; IRS1/129340365 [IRS1]
GRB2 -> SOS2/SOS1
SOS2/SOS1 -> HRAS group (HRAS, KRAS, NRAS, 129338629 [KRAS])
HRAS group -> BRAF/RAF1
BRAF/RAF1 -> MAP2K1/MAP2K2 (phosphorylation)
MAP2K1/MAP2K2 -> MAPK3/MAPK1 (phosphorylation)
MAPK3/MAPK1 -> RPS6KA3 group (RPS6KA3, RPS6KA2, RPS6KA6, RPS6KA1) (phosphorylation)
MAPK3/MAPK1 -| TSC1/TSC2 (phosphorylation)
RPS6KA3 group -| TSC1/TSC2 (phosphorylation)
IRS1/129340365 [IRS1] -> PIK3CA group (PIK3CA, PIK3CB, PIK3CD, PIK3R2, PIK3R3, PIK3R1, 129340355 [PIK3CA_B_D]) (phosphorylation)
PIK3CA group -> Phosphatidylinositol-3,4,5-trisphosphate
PIK3CA group -> MTOR (phosphorylation)
GRB10 -| IGF1R/129330829 [INSR]
RPS6KB2/RPS6KB1 -| IRS1/129340365 [IRS1] (phosphorylation)

## Genes
WNT2B (129330120): protein Wnt-2b [K00182]
WNT3A (129337583): protein Wnt-3a [K00312]
WNT3 (129338642): proto-oncogene Wnt-3 [K00312]
WNT4 (129344807): protein Wnt-4 [K00408]
WNT5A (129328177): protein Wnt-5a isoform X1 [K00444]
WNT5B (129335858): protein Wnt-5b [K00444]
WNT6 (129324530): protein Wnt-6 [K00445]
WNT7A (129328066): protein Wnt-7a [K00572]
WNT7B (129344208): protein Wnt-7b [K00572]
WNT8A (129328806): protein Wnt-8a [K00714]
WNT8B (129332734): protein Wnt-8b [K00714]
PIK3CA (129331860): phosphatidylinositol 4,5-bisphosphate 3-kinase catalytic subunit alpha isoform isoform X1 [K00922; EC 2.7.1.153]
PIK3CB (129332202): phosphatidylinositol 4,5-bisphosphate 3-kinase catalytic subunit beta isoform isoform X1 [K00922; EC 2.7.1.153]
129340355: phosphatidylinositol 4,5-bisphosphate 3-kinase catalytic subunit alpha isoform-like isoform X1 [K00922; EC 2.7.1.153]
PIK3CD (129345006): phosphatidylinositol 4,5-bisphosphate 3-kinase catalytic subunit delta isoform [K00922; EC 2.7.1.153]
WNT9A (129337267): LOW QUALITY PROTEIN: protein Wnt-9a [K01064]
WNT9B (129339092): protein Wnt-9b [K01064]
PTEN (129332111): phosphatidylinositol 3,4,5-trisphosphate 3-phosphatase and dual-specificity protein phosphatase PTEN [K01110; EC 3.1.3.16, 3.1.3.48, 3.1.3.67]
WNT10A (129324165): protein Wnt-10a [K01357]
WNT10B (129328813): protein Wnt-10b [K01357]
WNT11 (129325946): protein Wnt-11 [K01384]
WNT16 (129336006): protein Wnt-16 [K01558]
ATP6V1H (129333800): V-type H+-transporting ATPase subunit H [K02144]
129329366: V-type proton ATPase catalytic subunit A-like [K02145; EC 7.1.2.2]
ATP6V1A (129345395): V-type proton ATPase catalytic subunit A [K02145; EC 7.1.2.2]
129330891: LOW QUALITY PROTEIN: V-type proton ATPase subunit B-like [K02147]
ATP6V1B1 (129336690): V-type proton ATPase subunit B, kidney isoform [K02147]
ATP6V1B2 (129342269): V-type proton ATPase subunit B, brain isoform [K02147]
ATP6V1C2 (129328351): V-type H+-transporting ATPase subunit C [K02148]
ATP6V1C1 (129333805): V-type H+-transporting ATPase subunit C [K02148]
ATP6V1D (129325257): V-type H+-transporting ATPase subunit D [K02149]
ATP6V1E1 (129335447): V-type H+-transporting ATPase subunit E [K02150]
ATP6V1F (129335885): V-type H+-transporting ATPase subunit F [K02151]
ATP6V1G2 (129328944): V-type H+-transporting ATPase subunit G [K02152]
ATP6V1G3 (129331013): V-type H+-transporting ATPase subunit G [K02152]
ATP6V1G1 (129342710): V-type H+-transporting ATPase subunit G [K02152]
FZD2 (129340460): frizzled-2 [K02235]
FZD3 (129330041): frizzled-3 isoform X1 [K02329]
DVL3 (129331902): LOW QUALITY PROTEIN: segment polarity protein dishevelled homolog DVL-3 [K02353]
DVL2 (129340364): segment polarity protein dishevelled homolog DVL-2 [K02353]
DVL1 (129344478): segment polarity protein dishevelled homolog DVL-1 isoform X1 [K02353]
FZD4 (129325778): frizzled-4 [K02354]
FZD5 (129323720): frizzled-5 [K02375]
FZD8 (129337994): frizzled-8 [K02375]
FZD6 (129333380): frizzled-6 [K02376]
FZD7 (129324412): frizzled-7 [K02432]
FZD1 (129337842): frizzled-1 [K02432]
PIK3R2 (129329994): phosphatidylinositol 3-kinase regulatory subunit beta isoform X1 [K02649]
PIK3R3 (129331257): phosphatidylinositol 3-kinase regulatory subunit gamma [K02649]
PIK3R1 (129334239): phosphatidylinositol 3-kinase regulatory subunit alpha isoform X1 [K02649]
PRKCA (129328100): protein kinase C alpha type [K02677; EC 2.7.11.13]
HRAS (129324311): GTPase HRas [K02833]
FZD10 (129341005): frizzled-10 [K02842]
FZD9 (129345109): frizzled-9 [K02842]
RPS6 (129334423): 40S ribosomal protein S6 [K02991]
LRP5 (129323754): low-density lipoprotein receptor-related protein 5 [K03068]
LRP6 (129343909): low-density lipoprotein receptor-related protein 6 [K03068]
GSK3B (129345278): glycogen synthase kinase-3 beta isoform X1 [K03083; EC 2.7.11.26]
SOS2 (129324492): son of sevenless homolog 2 [K03099]
SOS1 (129333455): son of sevenless homolog 1 [K03099]
TNF (129328847): tumor necrosis factor [K03156]
129345538: tumor necrosis factor receptor superfamily member 1A-like isoform X1 [K03158]
WNT1 (129328332): proto-oncogene Wnt-1 [K03209]
EIF4B (129345971): translation initiation factor 4B [K03258]
EIF4E1B (129327613): LOW QUALITY PROTEIN: eukaryotic translation initiation factor 4E type 1B [K03259]
EIF4E2 (129332870): eukaryotic translation initiation factor 4E type 2 isoform X1 [K03259]
EIF4E (129336999): eukaryotic translation initiation factor 4E [K03259]
SKP2 (129334299): S-phase kinase-associated protein 2 [K03875]
GRB2 (129328224): growth factor receptor-bound protein 2 [K04364]
BRAF (129336309): serine/threonine-protein kinase B-raf [K04365; EC 2.7.11.1]
RAF1 (129328096): RAF proto-oncogene serine/threonine-protein kinase isoform X1 [K04366; EC 2.7.11.1]
MAP2K1 (129345582): dual specificity mitogen-activated protein kinase kinase 1 [K04368; EC 2.7.12.2]
MAP2K2 (129330130): dual specificity mitogen-activated protein kinase kinase 2 [K04369; EC 2.7.12.2]
LAMTOR3 (129336743): ragulator complex protein LAMTOR3 [K04370]
MAPK3 (129338355): mitogen-activated protein kinase 3 [K04371; EC 2.7.11.24]
MAPK1 (129341079): mitogen-activated protein kinase 1 [K04371; EC 2.7.11.24]
RPS6KA3 (129325574): ribosomal protein S6 kinase alpha-3 isoform X1 [K04373; EC 2.7.11.1]
RPS6KA2 (129331887): ribosomal protein S6 kinase alpha-2 isoform X1 [K04373; EC 2.7.11.1]
RPS6KA6 (129341031): ribosomal protein S6 kinase alpha-6 [K04373; EC 2.7.11.1]
RPS6KA1 (129343039): ribosomal protein S6 kinase alpha-1 isoform X1 [K04373; EC 2.7.11.1]
AKT1 (129323978): RAC-alpha serine/threonine-protein kinase [K04456; EC 2.7.11.1]
AKT3 (129329530): RAC-gamma serine/threonine-protein kinase [K04456; EC 2.7.11.1]
AKT2 (129342846): RAC-beta serine/threonine-protein kinase [K04456; EC 2.7.11.1]
CHUK (129332264): inhibitor of nuclear factor kappa-B kinase subunit alpha [K04467; EC 2.7.11.10]
RHOA (129327313): transforming protein RhoA [K04513]
129346103: transforming protein RhoA-like [K04513]
INS (129324677): insulin [K04526]
129330829: insulin receptor-like isoform X1 [K04527; EC 2.7.10.1]
RPS6KB2 (129323741): ribosomal protein S6 kinase beta-2 [K04688; EC 2.7.11.1]
RPS6KB1 (129344466): ribosomal protein S6 kinase beta-1 isoform X1 [K04688; EC 2.7.11.1]
IGF1R (129345172): insulin-like growth factor 1 receptor [K05087; EC 2.7.10.1]
IGF1 (129335654): insulin-like growth factor I isoform X1 [K05459]
PDPK1 (129340664): 3-phosphoinositide-dependent protein kinase 1 isoform X1 [K06276; EC 2.7.11.1]
SLC3A2 (129338676): 4F2 cell-surface antigen heavy chain [K06519]
PRKAA2 (129331417): 5'-AMP-activated protein kinase catalytic subunit alpha-2 isoform X1 [K07198; EC 2.7.11.31]
PRKAA1 (129334389): 5'-AMP-activated protein kinase catalytic subunit alpha-1 [K07198; EC 2.7.11.31]
MTOR (129344458): serine/threonine-protein kinase mTOR isoform X1 [K07203; EC 2.7.11.1]
RPTOR (129328073): regulatory-associated protein of mTOR isoform X1 [K07204]
EIF4EBP1 (129342005): eukaryotic translation initiation factor 4E-binding protein 1 [K07205]
TSC1 (129342094): hamartin isoform X1 [K07206]
TSC2 (129340080): tuberin isoform X1 [K07207]
RHEB (129337580): GTP-binding protein Rheb [K07208]
IKBKB (129342159): inhibitor of nuclear factor kappa-B kinase subunit beta [K07209; EC 2.7.11.10]
STK11 (129330122): serine/threonine-protein kinase STK11 [K07298; EC 2.7.11.1]
KRAS (129336091): GTPase KRas isoform X1 [K07827]
129338629: GTPase HRas-like [K07827]
NRAS (129330049): GTPase NRas [K07828]
MLST8 (129338414): target of rapamycin complex subunit LST8 isoform X1 [K08266]
RICTOR (129334399): rapamycin-insensitive companion of mTOR [K08267]
ULK2 (129344544): serine/threonine-protein kinase ULK2 isoform X1 [K08269; EC 2.7.11.1]
DDIT4 (129331699): DNA-damage-inducible transcript 4 [K08270]
STRADA (129340288): STE20-related kinase adapter protein alpha [K08271]
CAB39L (129331049): calcium binding protein 39 [K08272]
CAB39 (129332453): calcium binding protein 39 [K08272]
FLCN (129338792): folliculin [K09594]
CLIP1 (129341024): CAP-Gly domain-containing linker protein 1 isoform X1 [K10421]
TELO2 (129338321): telomere length regulation protein TEL2 homolog isoform X1 [K11137]
SGK1 (129325950): serine/threonine-protein kinase Sgk1 isoform X1 [K13302; EC 2.7.11.1]
SLC7A5 (129343848): solute carrier family 7 (L-type amino acid transporter), member 5 [K13780]
SEC13 (129329191): protein SEC13 homolog [K14004]
SLC38A9 (129334854): solute carrier family 38 (sodium-coupled neutral amino acid transporter), member 9 [K14995]
RNF152 (129333338): E3 ubiquitin-protein ligase RNF152 [K15705; EC 2.3.2.27]
LPIN3 (129330236): phosphatidate phosphatase LPIN3 isoform X1 [K15728; EC 3.1.3.4]
LPIN1 (129331015): phosphatidate phosphatase LPIN1 isoform X1 [K15728; EC 3.1.3.4]
LPIN2 (129333166): phosphatidate phosphatase LPIN2 [K15728; EC 3.1.3.4]
IRS1 (129332056): insulin receptor substrate 1 [K16172]
129340365: insulin receptor substrate 1 [K16172]
AKT1S1 (129338179): proline-rich AKT1 substrate 1 [K16184]
129341258: Ras-related GTP-binding protein A/B [K16185]
RRAGD (129324831): Ras-related GTP-binding protein C/D [K16186]
RRAGC (129343709): Ras-related GTP-binding protein C/D [K16186]
LAMTOR5 (129329713): ragulator complex protein LAMTOR5 [K16344]
STRADB (129323869): STE20-related kinase adapter protein beta [K17532]
PRKCB (129340241): protein kinase C beta type [K19662; EC 2.7.11.13]
PRKCG (129338720): protein kinase C gamma type [K19663; EC 2.7.11.13]
GRB10 (129337479): growth factor receptor-bound protein 10 isoform X1 [K20064]
SESN2 (129343181): sestrin 2 [K20394]
LAMTOR1 (129326618): ragulator complex protein LAMTOR1 [K20397]
LAMTOR2 (129334188): ragulator complex protein LAMTOR2 [K20398]
FNIP1 (129327493): folliculin-interacting protein 1 [K20400]
FNIP2 (129336480): folliculin-interacting protein 2 [K20401]
129331074: DEP domain-containing mTOR-interacting protein-like [K20402]
DEPTOR (129334089): DEP domain-containing mTOR-interacting protein [K20402]
TTI1 (129329598): TELO2-interacting protein 1 homolog [K20403]
DEPDC5 (129341105): GATOR complex protein DEPDC5 isoform X1 [K20404]
NPRL2 (129328194): GATOR complex protein NPRL2 [K20405]
NPRL3 (129338778): GATOR complex protein NPRL3 isoform X1 [K20406]
MIOS (129337907): GATOR complex protein MIOS isoform X1 [K20407]
WDR24 (129338277): GATOR complex protein WDR24 isoform X1 [K20408]
WDR59 (129344187): GATOR complex protein WDR59 isoform X1 [K20409]
MAPKAP1 (129342053): target of rapamycin complex 2 subunit MAPKAP1 [K20410]
PRR5L (129324465): proline-rich protein 5-like [K20411]
PRR5 (129344285): proline-rich protein 5 [K20411]
ULK1 (129341189): serine/threonine-protein kinase ULK1 isoform X1 [K21357; EC 2.7.11.1]
CASTOR1 (129341514): cytosolic arginine sensor for mTORC1 subunit 1 [K23080]
CASTOR2 (129344503): cytosolic arginine sensor for mTORC1 subunit 2 [K23081]

The pathway described above: mTOR signaling pathway - Eublepharis macularius (Leopard gecko)
KEGG pathway emc04150
Class: Environmental Information Processing > Signal transduction
